Organism: Lacipirellula parvula. Proteins placed by automatic annotation (unreviewed entries).

Sub-pathway: 5-aminolevulinate from L-glutamyl-tRNA(Glu)
Step 1 of 2: glutamyl-tRNA reductase (EC 1.2.1.70). Genes: hemA (PLANPX_6132, A0A5K7XI14)
  (S)-4-amino-5-oxopentanoate + tRNA(Glu) + NADP(+) = L-glutamyl-tRNA(Glu) + NADPH + H(+) [RHEA:12344]
Step 2 of 2: glutamate-1-semialdehyde 2,1-aminomutase (EC 5.4.3.8). Genes: hemL (PLANPX_2378, A0A5K7XEL3)
  (S)-4-amino-5-oxopentanoate = 5-aminolevulinate [RHEA:14265]

Sub-pathway: coproporphyrinogen-III from 5-aminolevulinate
Step 1 of 4: porphobilinogen synthase (EC 4.2.1.24). Genes: PLANPX_2170 (A0A5K7X7L9)
  2 5-aminolevulinate = porphobilinogen + 2 H2O + H(+) [RHEA:24064]
Step 4 of 4: uroporphyrinogen decarboxylase (EC 4.1.1.37). Genes: hemE (PLANPX_5935, A0A5K7XNC6)
  uroporphyrinogen III + 4 H(+) = coproporphyrinogen III + 4 CO2 [RHEA:19865]

Pathway: protoporphyrin-IX biosynthesis (porphyrin-containing compound metabolism) in Lacipirellula parvula.
